Organism: Novosphingobium chloroacetimidivorans. Proteins placed by automatic annotation (unreviewed entries).

Sub-pathway: acetoacetate and fumarate from L-phenylalanine
Step 1 of 6: phenylalanine 4-monooxygenase (EC 1.14.16.1). Genes: HNO88_000745 (A0A7W7NUE3)
  (6R)-L-erythro-5,6,7,8-tetrahydrobiopterin + L-phenylalanine + O2 = (4aS,6R)-4a-hydroxy-L-erythro-5,6,7,8-tetrahydrobiopterin + L-tyrosine [RHEA:20273]
Step 4 of 6: homogentisate 1,2-dioxygenase (EC 1.13.11.5). Genes: hmgA (HNO88_001289, A0A7W7NWA9)
  homogentisate + O2 = 4-maleylacetoacetate + H(+) [RHEA:15449]

Not placed at a step:
Other members. Genes: HNO88_002000 (A0A7W7K9F5), HNO88_001288 (A0A7W7NW25)

Pathway: L-phenylalanine degradation (amino-acid degradation) in Novosphingobium chloroacetimidivorans.
